One subsystem of EMBL GEMs Alteribacillus iranensis DSM 23995, a genome-scale metabolic model of Alteribacillus iranensis DSM 23995: 5 reactions and 5 genes.
The model file names no subsystems; reactions are grouped by the subsystem or pathway that their identifiers have in BiGG, VMH, KEGG or MetaCyc, so a group may be only a fragment of its pathway.

1. 4 amino 5 hydroxymethyl 2 methylpyrimidine synthetase
   5-amino-1-(5-phospho-D-ribosyl)imidazole + H2O => 4-Amino-5-hydroxymethyl-2-methylpyrimidine + Glycolaldehyde + 0.5 O2 + Phosphate  (cytosol)

2. Biotin synthase, EC 2.8.1.6
   Dethiobiotin + 2 Sulfur => Biotin + H+ + Hydrogen sulfide  (cytosol)
   Genes: WP_091661934.1

3. Uroporphyrinogen methyltransferase, EC 2.1.1.107
   2 S-Adenosyl-L-methionine + Uroporphyrinogen III => 2 S-Adenosyl-L-homocysteine + 2 H+ + Dihydrosirohydrochlorin  (cytosol)
   Genes: WP_091656911.1 or WP_091658175.1

4. Sirohydrochlorin dehydrogenase  NAD, EC 1.3.1.76
   NAD+ + Dihydrosirohydrochlorin => H+ + NADH + Sirohydrochlorin  (cytosol)
   Genes: WP_091658167.1

5. Sirohydrochlorin ferrochetalase, EC 4.99.1.4
   Fe2+ + Sirohydrochlorin => 2 H+ + Siroheme  (cytosol)
   Genes: WP_091656914.1

Genes: WP_091661934.1, WP_091658167.1, WP_091656914.1, WP_091656911.1, WP_091658175.1

Subsystem: Coenzymes and prosthetic groups